# Cellular respiration > oxidative phosphorylation > NADH dehydrogenase complex > non-core modules > component P1

Organism: Pisum sativum
Source: MapMan bin assignment (PLAZA 5.0)

Genes assigned to this bin (1):
- Psat0s2314g0040

Identifier: 2.4.1.4.8
Parent bin: Cellular respiration > oxidative phosphorylation > NADH dehydrogenase complex > non-core modules
